KBase model GCF_000304355.2: Valine, leucine and isoleucine degradation
Organism: Methanoculleus bourgensis MS2
3 reactions and 1 gene.
The model file names no subsystems; reactions are grouped by the subsystem or pathway that their identifiers have in BiGG, VMH, KEGG or MetaCyc, so a group may be only a fragment of its pathway.

- 2-Oxoglutarate + L-Isoleucine ⇌ L-Glutamate + 3MOP in the cytosol. L-Isoleucine:2-oxoglutarate aminotransferase (EC 2.6.1.42), encoded by ilvE.
- 2-Oxoglutarate + L-Valine ⇌ L-Glutamate + 3-Methyl-2-oxobutanoate in the cytosol. L-Valine:2-oxoglutarate aminotransferase (EC 2.6.1.42, 2.6.1.6), encoded by ilvE.
- 2-Oxoglutarate + L-Leucine ⇌ L-Glutamate + 4MOP in the cytosol. L-Leucine:2-oxoglutarate aminotransferase (EC 2.6.1.42, 2.6.1.6, 2.6.1.67), encoded by ilvE.